A KEGG organism pathway
Organism: Methylorubrum extorquens DM4 (Prokaryotes > Bacteria > Alphaproteobacteria > Methylorubrum)
Genes are placed on KEGG's reference pathway by orthology. The organism may not use every step.

Reactions
  Propenoyl-CoA <=> 3-Hydroxypropionyl-CoA. 3-Hydroxypropionyl-CoA <=> Propenoyl-CoA + H2O (R03045, EC 4.2.1.17). Catalysed by 3-hydroxyacyl-CoA dehydrogenase / enoyl-CoA hydratase / 3-hydroxybutyryl-CoA epimerase: METDI4031.
  3-Oxopropanoate => Acetyl-CoA. 3-Oxopropanoate + CoA + NAD+ <=> Acetyl-CoA + CO2 + NADH + H+ (R00705, EC 1.2.1.18, 1.2.1.27). Catalysed by malonate-semialdehyde dehydrogenase (acetylating) / methylmalonate-semialdehyde dehydrogenase: METDI1870.
  3-Oxopropanoate => Acetyl-CoA. 3-Oxopropanoate + CoA + NADP+ <=> Acetyl-CoA + CO2 + NADPH + H+ (R00706, EC 1.2.1.18). Catalysed by malonate-semialdehyde dehydrogenase (acetylating) / methylmalonate-semialdehyde dehydrogenase: METDI1870.
  3-Oxopropanoate <=> beta-Alanine. L-Alanine + 3-Oxopropanoate <=> Pyruvate + beta-Alanine (R00907, EC 2.6.1.18). Catalysed by beta-alanine--pyruvate transaminase: aptA (METDI1882).
  beta-Alanine => Pantothenate. ATP + (R)-Pantoate + beta-Alanine <=> AMP + Diphosphate + Pantothenate (R02473, EC 6.3.2.1). Catalysed by pantoate--beta-alanine ligase: panC (METDI3016).
  Malonyl-CoA => Acetyl-CoA. Malonyl-CoA <=> Acetyl-CoA + CO2 (R00233, EC 4.1.1.9). Catalysed by malonyl-CoA decarboxylase: matA (METDI5781).
  3-Ureidopropionate <=> beta-Alanine. 3-Ureidopropionate + H2O <=> beta-Alanine + CO2 + Ammonia (R00905, EC 3.5.1.6). Catalysed by beta-ureidopropionase / N-carbamoyl-L-amino-acid hydrolase: METDI1881, METDI4716.

Compounds on the reference map, across all species
Acetyl-CoA; L-Aspartate; Malonyl-CoA; beta-Alanine; Propanoyl-CoA; Uracil; L-Histidine; 3-Oxopropanoate; Spermidine; 4-Aminobutanoate; Malonate; Carnosine; 5,6-Dihydrouracil; 4-Aminobutyraldehyde; Spermine; Propynoate; Pantothenate; Propenoyl-CoA; 1,3-Diaminopropane; 3-Hydroxypropanoate; N-Acetyl-beta-alanine; beta-Alanyl-N(pi)-methyl-L-histidine; beta-Alanyl-CoA; 3-Ureidopropionate; D-4'-Phosphopantothenate; Quinolinate; beta-Alanyl-L-arginine; beta-Alanyl-L-lysine; 3-Aminopropanal; 3-Hydroxypropionyl-CoA; beta-Nitropropanoate; 3-Aminopropiononitrile

The pathway described above: beta-Alanine metabolism - Methylorubrum extorquens DM4
KEGG pathway mdi00410
Class: Metabolism > Metabolism of other amino acids

Related pathways
  Fatty acid biosynthesis; Pyrimidine metabolism; Alanine, aspartate and glutamate metabolism; Arginine and proline metabolism; Cyanoamino acid metabolism; Propanoate metabolism; Pantothenate and CoA biosynthesis
